Nitrogen metabolism - Companilactobacillus heilongjiangensis
KEGG pathway lhi00910
Organism: Companilactobacillus heilongjiangensis (Prokaryotes > Bacteria > Bacilli > Companilactobacillus)
Projected from a reference pathway through KEGG orthologs, so not all of it need apply to this organism.
Class: Metabolism > Energy metabolism

The biological process of the nitrogen cycle is a complex interplay among different microorganisms catalyzing different reactions, where nitrogen is found in various oxidation states ranging from +5 in nitrate to -3 in ammonia. The core nitrogen cycle involves four reduction pathways and two oxidation pathways. Nitrogen fixation is the process of reducing atmospheric molecular nitrogen to ammonia, a biologically useful reduced form incorporated into amino acids and other vital compounds. The ability of fixing atmospheric nitrogen by the nitrogenase enzyme complex is present in restricted prokaryotes (diazotrophs). The other reduction pathways are assimilatory nitrate reduction and dissimilatory nitrate reduction both for conversion to ammonia, and denitrification. Denitrification is a respiration in which nitrate or nitrite is reduced as a terminal electron acceptor under low oxygen or anoxic conditions, producing gaseous nitrogen compounds (N2, NO and N2O) to the atmosphere. The two oxidation pathways are nitrification and anaerobic ammonium oxidation (anammox). Nitrification is the oxidation of ammonia (NH3) with oxygen into nitrite followed by the oxidation of nitrite into nitrate. The first step is performed by ammonia-oxidizing microorganisms (e.g., Nitrosomonas and Nitrosococcus) and the second step by nitrite-oxidizing microorganisms (e.g., Nitrobacter). Anammox is a biochemical process of oxidizing ammonium (NH4+) into dinitrogen gas (N2) using nitrite as an electron acceptor. It occurs in the anammoxosome, a membrane bound compartment inside the cytoplasm, of anammox bacteria (e.g., Planctomycetes).

Reactions
Carbamoyl phosphate => Carbamate. ATP + Carbamate <=> ADP + Carbamoyl phosphate (R01395, EC 2.7.2.2). Catalysed by carbamate kinase: JP39_07455.
Ammonia => L-Glutamine. ATP + L-Glutamate + Ammonia <=> ADP + Orthophosphate + L-Glutamine (R00253, EC 6.3.1.2). Catalysed by glutamine synthetase: JP39_07515.
